Exchange and demand reactions in Natronobacterium gregoryi SP2
Subsystem of KBase model GCF_000230715.2, a genome-scale metabolic model of Natronobacterium gregoryi SP2. It holds 62 reactions.

Boundary reactions, extracellular space, leaves the system: CO2; Gly-Gln; Vitamin B12r; Gly-Tyr; Butyrate; Gly-Phe; Amylotriose; ala-L-asp-L; Gly-Cys; Gly-Leu; ala-L-glu-L; Thiamin; L-Isoleucine; Hg2+; gly-glu-L; met-L-ala-L; L-Lactate; Maltose; gly-asn-L; HYXN; Ala-His; Acetoacetate; Gly-Met; Choline; L-Leucine; Cys-Gly; Spermidine; Maltohexaose; ala-L-Thr-L; Ala-Gln; L-Valine; Cd2+; Cbl; L-alanylglycine; Ala-Leu; gly-pro-L; BIOT; L-Glutamate; gly-asp-L; PPi; Putrescine; Pb; Vitamin B12.
Boundary reactions, extracellular space, both ways: Fe2+; Co2+; Zn2+; Mg; Mn2+; Cl-; fe3; D-Glucose; NH3; Na+; Phosphate; Ca2+; K+; O2; H+; H2O; Cu2+; Sulfate.
Boundary reactions, cytosol, leaves the system: Biomass.